Phosphatidylcholine biosynthesis in Neogobius melanostomus

Class: Phospholipid metabolism. Proteins placed by automatic annotation (unreviewed entries).

Sub-pathway: phosphatidylcholine from phosphocholine
Step 1 of 2: choline-phosphate cytidylyltransferase (EC 2.7.7.15). Genes: ENSNMLG00000010545.1 (A0A8C6T8L1), ENSNMLG00000021450.1 (A0A8C6UII4), ENSNMLG00000008049.1 (A0A8C6WJM1)
  phosphocholine + CTP + H(+) = CDP-choline + diphosphate [RHEA:18997]

Not placed at a step:
Member: phosphatidylethanolamine N-methyltransferase (EC 2.1.1.17); phosphatidyl-N-methylethanolamine N-methyltransferase (EC 2.1.1.71). Genes: PEMT (A0A8C6TPM5)
  a 1,2-diacyl-sn-glycero-3-phosphoethanolamine + S-adenosyl-L-methionine = a 1,2-diacyl-sn-glycero-3-phospho-N-methylethanolamine + S-adenosyl-L-homocysteine + H(+) [RHEA:11164]
  a 1,2-diacyl-sn-glycero-3-phospho-N-methylethanolamine + S-adenosyl-L-methionine = a 1,2-diacyl-sn-glycero-3-phospho-N,N-dimethylethanolamine + S-adenosyl-L-homocysteine + H(+) [RHEA:32735]
  a 1,2-diacyl-sn-glycero-3-phospho-N,N-dimethylethanolamine + S-adenosyl-L-methionine = a 1,2-diacyl-sn-glycero-3-phosphocholine + S-adenosyl-L-homocysteine + H(+) [RHEA:32739]
